Lipoate biosynthesis in Tardibacter chloracetimidivorans JJ-A5

Genome GCF_001890385.1 (Alphaproteobacteria); 2 of 3 orthologous groups present.

- LipA, Lipoate synthase (COG0320; EC 2.8.1.8): BSL82_RS06235 (WP_072596509.1, 305 aa)
- LipB, Lipoate-protein ligase B (COG0321; EC 2.3.1.181): BSL82_RS07160 (WP_072596665.1, 226 aa), BSL82_RS18495 (WP_226998742.1, 244 aa)
Not found in this genome: LplA (COG0095)
